# Chloroalkane and chloroalkene degradation - Gimesia maris
KEGG pathway gmr00625
Organism: Gimesia maris (Prokaryotes > Bacteria > Planctomycetota > Gimesia)
Projected from a reference pathway through KEGG orthologs, so not all of it need apply to this organism.
Class: Metabolism > Xenobiotics biodegradation and metabolism

[Reactions]
- Chloroacetaldehyde => Chloroacetic acid. Chloroacetaldehyde + NAD+ + H2O <=> Chloroacetic acid + NADH + H+ (R05286, EC 1.2.1.3). Catalysed by aldehyde dehydrogenase (NAD+): betB (GmarT_31470), feaB (GmarT_39270).
- Chloroacetic acid => Glycolate. Chloroacetic acid + H2O <=> Glycolate + Hydrochloric acid (R05287, EC 3.8.1.2). Catalysed by 2-haloacid dehalogenase: GmarT_55130.
- trans-3-Chloroallyl aldehyde => trans-3-Chloroacrylic acid. trans-3-Chloroallyl aldehyde + H2O <=> trans-3-Chloroacrylic acid + 2 H+ (R05237, EC 1.2.1.3). Catalysed by aldehyde dehydrogenase (NAD+): betB, feaB.
- cis-3-Chloroallyl aldehyde => cis-3-Chloroacrylic acid. cis-3-Chloroallyl aldehyde + H2O <=> cis-3-Chloroacrylic acid + 2 H+ (R05238, EC 1.2.1.3). Catalysed by aldehyde dehydrogenase (NAD+): betB, feaB.
